L-valine biosynthesis in Allobosea caraganae

Class: Amino-acid biosynthesis. Proteins placed by automatic annotation (unreviewed entries).

Sub-pathway: L-valine from pyruvate
Step 1 of 4: acetolactate synthase (EC 2.2.1.6). Genes: DWE98_00830 (A0A370LB14), DWE98_00850 (A0A370LB47)
  2 pyruvate + H(+) = (2S)-2-acetolactate + CO2 [RHEA:25249]
Step 2 of 4: ketol-acid reductoisomerase (NADP(+)) (EC 1.1.1.86); ketol-acid reductoisomerase [NAD(P)(+)] (EC 1.1.1.383). Genes: ilvC (DWE98_00870, A0A370LDA3)
  (2R)-2,3-dihydroxy-3-methylbutanoate + NADP(+) = (2S)-2-acetolactate + NADPH + H(+) [RHEA:22068]
  (2R,3R)-2,3-dihydroxy-3-methylpentanoate + NADP(+) = (S)-2-ethyl-2-hydroxy-3-oxobutanoate + NADPH + H(+) [RHEA:13493]
Step 3 of 4: dihydroxy-acid dehydratase (EC 4.2.1.9). Genes: ilvD (DWE98_07485, A0A370L8G5)
  (2R)-2,3-dihydroxy-3-methylbutanoate = 3-methyl-2-oxobutanoate + H2O [RHEA:24809]
  (2R,3R)-2,3-dihydroxy-3-methylpentanoate = (S)-3-methyl-2-oxopentanoate + H2O [RHEA:27694]
Step 3 of 4: dihydroxy-acid dehydratase (EC 4.2.1.9). Genes: ilvD (DWE98_21420, A0A370L149)
  (2R,3R)-2,3-dihydroxy-3-methylpentanoate = (S)-3-methyl-2-oxopentanoate + H2O [RHEA:27694]
  (2R)-2,3-dihydroxy-3-methylbutanoate = 3-methyl-2-oxobutanoate + H2O [RHEA:24809]
Step 4 of 4: branched-chain-amino-acid transaminase (EC 2.6.1.42). Genes: ilvE (DWE98_11190, A0A370L6C6)
  L-leucine + 2-oxoglutarate = 4-methyl-2-oxopentanoate + L-glutamate [RHEA:18321]
  L-valine + 2-oxoglutarate = 3-methyl-2-oxobutanoate + L-glutamate [RHEA:24813]
  L-isoleucine + 2-oxoglutarate = (S)-3-methyl-2-oxopentanoate + L-glutamate [RHEA:24801]
